Organism: Manihot esculenta
Source: PlantRegMap
Method: promoter scan with the factor's binding motif, no further support

Genes with the motif in their promoter (249):
Manes.03G029200, Manes.05G203000, Manes.08G084300, Manes.S058300, Manes.08G116000, Manes.05G168400, Manes.16G119000, Manes.18G052200, Manes.16G004900, Manes.13G050400, Manes.02G079000, Manes.16G101500, Manes.09G044500, Manes.18G056500, Manes.11G146700, Manes.02G071400, Manes.02G056300, Manes.04G059100, Manes.14G164900, Manes.16G005100, Manes.14G048400, Manes.11G038600, Manes.02G075400, Manes.11G004300, Manes.04G113800,
Manes.08G113500, Manes.16G102300, Manes.10G053800, Manes.01G192500, Manes.01G083700, Manes.05G025000, Manes.12G004300, Manes.01G153900, Manes.12G082300, Manes.01G109800, Manes.07G086200, Manes.01G068400, Manes.01G164600, Manes.04G060800, Manes.15G134000, Manes.08G089100, Manes.10G120600, Manes.15G093600, Manes.17G032100, Manes.05G002100, Manes.02G083700, Manes.07G006100, Manes.05G152100, Manes.03G034000, Manes.01G179900,
Manes.01G246700, Manes.15G042600, Manes.07G039200, Manes.13G031100, Manes.08G136600, Manes.10G053100, Manes.10G134400, Manes.16G032000, Manes.12G120700, Manes.07G138700, Manes.03G013600, Manes.06G133900, Manes.11G165400, Manes.05G185700, Manes.14G161200, Manes.05G120700, Manes.02G210600, Manes.02G002100, Manes.06G012300, Manes.02G011600, Manes.01G070500, Manes.14G043100, Manes.06G156100, Manes.10G053500, Manes.01G152500,
Manes.15G044400, Manes.04G130900, Manes.14G043000, Manes.18G125400, Manes.05G028400, Manes.10G005900, Manes.13G149800, Manes.01G071700, Manes.02G220400, Manes.04G104500, Manes.13G135000, Manes.15G012600, Manes.S105200, Manes.08G054000, Manes.02G112300, Manes.16G015000, Manes.01G211900, Manes.06G146100, Manes.14G088800, Manes.09G157400, Manes.01G241500, Manes.09G027900, Manes.01G115900, Manes.14G097400, Manes.05G041000,
Manes.15G150600, Manes.12G009000, Manes.06G135100, Manes.05G182600, Manes.07G012800, Manes.07G142600, Manes.15G045700, Manes.14G172900, Manes.03G134100, Manes.08G094900, Manes.07G077200, Manes.11G048900, Manes.10G112700, Manes.18G105300, Manes.08G141800, Manes.01G129900, Manes.14G031400, Manes.18G136500, Manes.13G103100, Manes.16G133000, Manes.15G030700, Manes.03G129900, Manes.07G092100, Manes.10G101700, Manes.15G143400,
Manes.09G057500, Manes.01G200600, Manes.01G041800, Manes.12G086000, Manes.02G204800, Manes.12G049300, Manes.06G108800, Manes.10G144000, Manes.05G178800, Manes.10G073700, Manes.13G087800, Manes.11G000600, Manes.05G152200, Manes.07G095300, Manes.13G028900, Manes.05G082300, Manes.01G080300, Manes.02G054500, Manes.01G114400, Manes.18G103800, Manes.06G128400, Manes.09G143700, Manes.11G116000, Manes.12G083900, Manes.16G125100,
Manes.07G116900, Manes.01G141000, Manes.15G120800, Manes.01G130700, Manes.14G042900, Manes.18G032000, Manes.02G113400, Manes.14G068800, Manes.17G086300, Manes.03G204200, Manes.13G107500, Manes.10G127500, Manes.03G134200, Manes.15G015100, Manes.06G061500, Manes.06G079200, Manes.05G038800, Manes.07G002000, Manes.03G171200, Manes.17G080400, Manes.04G147300, Manes.02G011100, Manes.03G150200, Manes.10G003000, Manes.05G011100,
Manes.10G123300, Manes.02G192700, Manes.07G034300, Manes.15G092500, Manes.06G153100, Manes.02G188900, Manes.13G146400, Manes.05G008400, Manes.01G163000, Manes.10G020900, Manes.13G009400, Manes.03G095100, Manes.01G092300, Manes.01G232700, Manes.01G032400, Manes.15G184400, Manes.12G133800, Manes.14G046600, Manes.15G151200, Manes.03G147000, Manes.01G133600, Manes.05G133200, Manes.08G163000, Manes.13G061800, Manes.02G023100,
Manes.08G043500, Manes.08G023700, Manes.01G183100, Manes.05G057600, Manes.14G093600, Manes.17G118900, Manes.14G037700, Manes.07G023600, Manes.06G002200, Manes.03G039700, Manes.S034100, Manes.15G004900, Manes.08G011700, Manes.05G194100, Manes.06G137900, Manes.12G136000, Manes.14G027000, Manes.12G091200, Manes.01G215800, Manes.01G005200, Manes.06G023700, Manes.11G131100, Manes.15G067200, Manes.05G028100, Manes.08G160900,
Manes.01G141300, Manes.06G056500, Manes.08G012000, Manes.01G258900, Manes.16G020000, Manes.11G061000, Manes.04G120600, Manes.01G113400, Manes.11G146800, Manes.03G028400, Manes.05G070600, Manes.10G134200, Manes.S024200, Manes.12G143600, Manes.01G064700, Manes.14G071200, Manes.15G079200, Manes.09G151600, Manes.18G007300, Manes.09G158500, Manes.06G137400, Manes.05G011200, Manes.06G021000, Manes.01G233500

Regulon: Manes.06G157300 targets
